NAD(+) biosynthesis in Asticcacaulis biprosthecium C19

Class: Cofactor biosynthesis. Proteins placed by automatic annotation (unreviewed entries).

Sub-pathway: iminoaspartate from L-aspartate (oxidase route)
Step 1 of 1: L-aspartate oxidase (EC 1.4.3.16). Genes: ABI_18480 (F4QL33)
  L-aspartate + O2 = iminosuccinate + H2O2 [RHEA:25876]

Sub-pathway: quinolinate from iminoaspartate
Step 1 of 1: quinolinate synthase (EC 2.5.1.72). Genes: nadA (ABI_18490, F4QL34)
  iminosuccinate + dihydroxyacetone phosphate = quinolinate + phosphate + 2 H2O + H(+) [RHEA:25888]

Sub-pathway: nicotinate D-ribonucleotide from quinolinate
Step 1 of 1: nicotinate-nucleotide diphosphorylase (carboxylating) (EC 2.4.2.19). Genes: nadC (ABI_18470, F4QL32)
  nicotinate beta-D-ribonucleotide + CO2 + diphosphate = quinolinate + 5-phospho-alpha-D-ribose 1-diphosphate + 2 H(+) [RHEA:12733]

Sub-pathway: deamido-NAD(+) from nicotinate D-ribonucleotide
Step 1 of 1: nicotinate-nucleotide adenylyltransferase (EC 2.7.7.18). Genes: nadD (ABI_07100, F4QLD1)
  nicotinate beta-D-ribonucleotide + ATP + H(+) = deamido-NAD(+) + diphosphate [RHEA:22860]

Sub-pathway: NAD(+) from deamido-NAD(+) (L-Gln route)
Step 1 of 1: NAD(+) synthase (glutamine-hydrolyzing) (EC 6.3.5.1). Genes: nadE (ABI_06820, F4QLA3)
  deamido-NAD(+) + L-glutamine + ATP + H2O = L-glutamate + AMP + diphosphate + NAD(+) + H(+) [RHEA:24384]
